# Peptidoglycan biosynthesis - Pseudomonas lalucatii
KEGG pathway plau00550
Organism: Pseudomonas lalucatii (Prokaryotes > Bacteria > other Gammaproteobacteria > Pseudomonas)
Derived from the reference map by orthology, which does not show that the pathway is active here.
Only part of this genome's gene assignments is listed here.
Class: Metabolism > Glycan biosynthesis and metabolism

## Reactions
UDP-N-acetyl-alpha-D-glucosamine => UDP-N-acetyl-3-(1-carboxyvinyl)-D-glucosamine. Phosphoenolpyruvate + UDP-N-acetyl-alpha-D-glucosamine <=> UDP-N-acetyl-3-(1-carboxyvinyl)-D-glucosamine + Orthophosphate (R00660, EC 2.5.1.7). Catalysed by UDP-N-acetylglucosamine 1-carboxyvinyltransferase: murA (I0D68_13910).
UDP-N-acetylmuramate => UDP-N-acetylmuramoyl-L-alanine. ATP + UDP-N-acetylmuramate + L-Alanine <=> ADP + Orthophosphate + UDP-N-acetylmuramoyl-L-alanine (R03193, EC 6.3.2.8). Catalysed by UDP-N-acetylmuramate--alanine ligase: murC (I0D68_14100).
UDP-N-acetylmuramoyl-L-alanine => UDP-N-acetylmuramoyl-L-alanyl-D-glutamate. ATP + UDP-N-acetylmuramoyl-L-alanine + D-Glutamate <=> ADP + Orthophosphate + UDP-N-acetylmuramoyl-L-alanyl-D-glutamate (R02783, EC 6.3.2.9). Catalysed by UDP-N-acetylmuramoylalanine--D-glutamate ligase: I0D68_14085.
UDPMurNAc(oyl-L-Ala-D-gamma-Glu-L-Lys-D-Ala-D-Ala) + di-trans,poly-cis-Undecaprenyl phosphate => MurAc(oyl-L-Ala-D-gamma-Glu-L-Lys-D-Ala-D-Ala)-diphospho-undecaprenol. UDPMurNAc(oyl-L-Ala-D-gamma-Glu-L-Lys-D-Ala-D-Ala) + di-trans,poly-cis-Undecaprenyl phosphate <=> UMP + MurAc(oyl-L-Ala-D-gamma-Glu-L-Lys-D-Ala-D-Ala)-diphospho-undecaprenol (R05629, EC 2.7.8.13). Catalysed by phospho-N-acetylmuramoyl-pentapeptide-transferase: I0D68_14080.
MurAc(oyl-L-Ala-D-gamma-Glu-L-Lys-D-Ala-D-Ala)-diphospho-undecaprenol => Undecaprenyl-diphospho-N-acetylmuramoyl-(N-acetylglucosamine)-L-alanyl-gamma-D-glutamyl-L-lysyl-D-alanyl-D-alanine. MurAc(oyl-L-Ala-D-gamma-Glu-L-Lys-D-Ala-D-Ala)-diphospho-undecaprenol + UDP-N-acetyl-alpha-D-glucosamine <=> Undecaprenyl-diphospho-N-acetylmuramoyl-(N-acetylglucosamine)-L-alanyl-gamma-D-glutamyl-L-lysyl-D-alanyl-D-alanine + UDP (R05662, EC 2.4.1.227). Catalysed by UDP-N-acetylglucosamine--N-acetylmuramyl-(pentapeptide) pyrophosphoryl-undecaprenol N-acetylglucosamine transferase: murG (I0D68_14095).
UDP-N-acetylmuramoyl-L-alanyl-D-glutamyl-6-carboxy-L-lysyl-D-alanyl-D-alanine + di-trans,poly-cis-Undecaprenyl phosphate => Undecaprenyl-diphospho-N-acetylmuramoyl-L-alanyl-D-glutamyl-meso-2,6-diaminopimeloyl-D-alanyl-D-alanine. UDP-N-acetylmuramoyl-L-alanyl-D-glutamyl-6-carboxy-L-lysyl-D-alanyl-D-alanine + di-trans,poly-cis-Undecaprenyl phosphate <=> UMP + Undecaprenyl-diphospho-N-acetylmuramoyl-L-alanyl-D-glutamyl-meso-2,6-diaminopimeloyl-D-alanyl-D-alanine (R05630, EC 2.7.8.13). Catalysed by phospho-N-acetylmuramoyl-pentapeptide-transferase: I0D68_14080.
Undecaprenyl-diphospho-N-acetylmuramoyl-L-alanyl-D-glutamyl-meso-2,6-diaminopimeloyl-D-alanyl-D-alanine => Undecaprenyl-diphospho-N-acetylmuramoyl-(N-acetylglucosamine)-L-alanyl-D-glutamyl-meso-2,6-diaminopimeloyl-D-alanyl-D-alanine. Undecaprenyl-diphospho-N-acetylmuramoyl-L-alanyl-D-glutamyl-meso-2,6-diaminopimeloyl-D-alanyl-D-alanine + UDP-N-acetyl-alpha-D-glucosamine <=> Undecaprenyl-diphospho-N-acetylmuramoyl-(N-acetylglucosamine)-L-alanyl-D-glutamyl-meso-2,6-diaminopimeloyl-D-alanyl-D-alanine + UDP (R05032, EC 2.4.1.227). Catalysed by UDP-N-acetylglucosamine--N-acetylmuramyl-(pentapeptide) pyrophosphoryl-undecaprenol N-acetylglucosamine transferase: murG.

## Other genes on the map
I0D68_14065: penicillin-binding protein 2 [K03587; EC 3.4.16.4]
ftsW (I0D68_14090): (GenBank) putative lipid II flippase FtsW [K03588; EC 2.4.99.28]
